beta-Alanine metabolism - Dyella telluris
KEGG pathway dtl00410
Organism: Dyella telluris (Prokaryotes > Bacteria > other Gammaproteobacteria > Dyella)
The steps and any description are KEGG's general ones. This genome's genes are matched to them by orthology.
Class: Metabolism > Metabolism of other amino acids

## Reactions
Propenoyl-CoA <=> 3-Hydroxypropionyl-CoA. 3-Hydroxypropionyl-CoA <=> Propenoyl-CoA + H2O (R03045, EC 4.2.1.17). Catalysed by 3-hydroxyacyl-CoA dehydrogenase / enoyl-CoA hydratase / 3-hydroxybutyryl-CoA epimerase: H8F01_21575.
beta-Alanine <=> 3-Oxopropanoate. beta-Alanine + 2-Oxoglutarate <=> 3-Oxopropanoate + L-Glutamate (R00908, EC 2.6.1.19). Catalysed by 4-aminobutyrate aminotransferase / (S)-3-amino-2-methylpropionate transaminase / 5-aminovalerate transaminase: H8F01_15330.
beta-Alanine => Pantothenate. ATP + (R)-Pantoate + beta-Alanine <=> AMP + Diphosphate + Pantothenate (R02473, EC 6.3.2.1). Catalysed by pantoate--beta-alanine ligase: H8F01_03875.
L-Aspartate => beta-Alanine. L-Aspartate <=> beta-Alanine + CO2 (R00489, EC 4.1.1.11). Catalysed by aspartate 1-decarboxylase: H8F01_03870.
3-Aminopropanal => beta-Alanine. 3-Aminopropanal + NAD+ + H2O <=> beta-Alanine + NADH + H+ (R00904, EC 1.2.1.3). Catalysed by aldehyde dehydrogenase (NAD+): H8F01_02015.
4-Aminobutyraldehyde => 4-Aminobutanoate. 4-Aminobutyraldehyde + NAD+ + H2O <=> 4-Aminobutanoate + NADH + H+ (R02549, EC 1.2.1.3). Catalysed by aldehyde dehydrogenase (NAD+): H8F01_02015.
